A KEGG organism pathway
Organism: Vulcanisaeta distributa (Prokaryotes > Archaea > Thermoproteota > Vulcanisaeta)
Projected from a reference pathway through KEGG orthologs, so not all of it need apply to this organism.

## Reaction sequence 1
Step 1: D-Galactose <=> alpha-D-Galactose (R10619, EC 5.1.3.3). Catalysed by aldose 1-epimerase: Vdis_2065.
Step 2: alpha-D-Galactose => alpha-D-Galactose 1-phosphate. ATP + alpha-D-Galactose <=> ADP + alpha-D-Galactose 1-phosphate (R01092, EC 2.7.1.6). Catalysed by galactokinase: Vdis_2115.
Step 3: alpha-D-Galactose 1-phosphate + UDP-glucose <=> UDP-alpha-D-galactose + D-Glucose 1-phosphate. UDP-glucose + alpha-D-Galactose 1-phosphate <=> D-Glucose 1-phosphate + UDP-alpha-D-galactose (R00955, EC 2.7.7.12). Catalysed by UDPglucose--hexose-1-phosphate uridylyltransferase: Vdis_2116.
Step 4: UDP-alpha-D-galactose <=> UDP-glucose. UDP-glucose <=> UDP-alpha-D-galactose (R00291, EC 5.1.3.2). Catalysed by UDP-glucose 4-epimerase: Vdis_0456, Vdis_1001.

## Further reactions
* D-Galactonate => 2-Dehydro-3-deoxy-D-galactonate. D-Galactonate <=> 2-Dehydro-3-deoxy-D-galactonate + H2O (R03033, EC 4.2.1.140). Catalysed by gluconate/galactonate dehydratase: Vdis_1648, Vdis_2509.
* 2-Dehydro-3-deoxy-D-galactonate => 2-Dehydro-3-deoxy-6-phospho-D-galactonate. ATP + 2-Dehydro-3-deoxy-D-galactonate <=> ADP + 2-Dehydro-3-deoxy-6-phospho-D-galactonate (R03387, EC 2.7.1.178). Catalysed by 2-dehydro-3-deoxyglucono/galactono-kinase: Vdis_0996.
* D-Tagatose 6-phosphate <=> D-Tagatose 1,6-bisphosphate. D-Tagatose 6-phosphate + ATP <=> D-Tagatose 1,6-bisphosphate + ADP (R03236, EC 2.7.1.11). Catalysed by ATP-dependent phosphofructokinase / diphosphate-dependent phosphofructokinase: Vdis_0368.
* Lactose => alpha-D-Glucose + D-Galactose. Lactose + H2O <=> alpha-D-Glucose + D-Galactose (R01678, EC 3.2.1.23). Catalysed by beta-galactosidase: Vdis_1585.
* alpha-D-Glucose <=> alpha-D-Glucose 6-phosphate. ATP + alpha-D-Glucose <=> ADP + alpha-D-Glucose 6-phosphate (R01786, EC 2.7.1.2). Catalysed by glucokinase: Vdis_2196.
* Galactan => D-Galactose. Galactan + H2O <=> D-Galactose + Galactan (R01105, EC 3.2.1.23). Catalysed by beta-galactosidase: Vdis_1585.

The pathway described above: Galactose metabolism - Vulcanisaeta distributa
KEGG pathway vdi00052
Class: Metabolism > Carbohydrate metabolism

## Modules complete in this genome
* Galactose degradation, Leloir pathway, galactose => alpha-D-glucose-1P (M00632)
* UDP-Gal biosynthesis, Gal => UDP-Gal (M00554)
